MapMan bin: Protein homeostasis > ubiquitin-proteasome system > ubiquitin-fold protein deconjugation > ubiquitin deconjugation > OTU deubiquitinase activities > deubiquitinase (OTU6-12)
Species: Solanum lycopersicum
Database: MapMan bin assignment (PLAZA 5.0)
Identifier: 19.2.3.1.2.5
Parent bin: Protein homeostasis > ubiquitin-proteasome system > ubiquitin-fold protein deconjugation > ubiquitin deconjugation > OTU deubiquitinase activities

Genes assigned to this bin (8):
- LOC101253195 (OVARIAN TUMOR DOMAIN-containing deubiquitinating enzyme 6)
- LOC101267440 (OVARIAN TUMOR DOMAIN-containing deubiquitinating enzyme 12)
- LOC101253803 (OVARIAN TUMOR DOMAIN-containing deubiquitinating enzyme 11-like)
- LOC101248175 (OVARIAN TUMOR DOMAIN-containing deubiquitinating enzyme 7)
- LOC101252879 (OVARIAN TUMOR DOMAIN-containing deubiquitinating enzyme 11-like)
- LOC101253373 (OVARIAN TUMOR DOMAIN-containing deubiquitinating enzyme 9)
- LOC101264788 (OVARIAN TUMOR DOMAIN-containing deubiquitinating enzyme 6)
- Solyc11g069810.3
